Tricarboxylic acid cycle in Candidatus Scalindua japonica

Class: Carbohydrate metabolism. Proteins placed by automatic annotation (unreviewed entries).

Sub-pathway: isocitrate from oxaloacetate
Step 1 of 2: citrate synthase (unknown stereospecificity) (EC 2.3.3.16); citrate (Si)-synthase (EC 2.3.3.1). Genes: SCALIN_C28_0057 (A0A286U163), gltA (SCALIN_C47_0009, A0A286U4F9)
  oxaloacetate + acetyl-CoA + H2O = citrate + CoA + H(+) [RHEA:16845]
Step 2 of 2: aconitate hydratase (EC 4.2.1.3). Genes: acnA (SCALIN_C28_0237, A0A286U1N5)
  citrate = D-threo-isocitrate [RHEA:10336]

Sub-pathway: succinate from succinyl-CoA (ligase route)
Step 1 of 1: succinate--CoA ligase (ADP-forming) (EC 6.2.1.5); succinate--CoA ligase (GDP-forming) (EC 6.2.1.4). Genes: sucC (SCALIN_C28_0255, A0A286U1N1), sucD-2 (SCALIN_C28_0254, A0A286U1Q7)
  succinate + ATP + CoA = succinyl-CoA + ADP + phosphate [RHEA:17661]
  GTP + succinate + CoA = succinyl-CoA + GDP + phosphate [RHEA:22120]
